Organism: Sus scrofa

Receptors in cell-cell communication lists:
AMFR: listed by ConnectomeDB2025; inferred from the human pair; PMID 12527360, 16563432

Ligand: GPI
Protein name: Glucose-6-phosphate isomerase